One subsystem of Gut microbiome atlas model msp_0137, a genome-scale metabolic model of unclassified Prevotella (metagenomic species pangenome msp_0137): 10 reactions.
The model file names no subsystems; reactions are grouped by the subsystem or pathway that their identifiers have in BiGG, VMH, KEGG or MetaCyc, so a group may be only a fragment of its pathway.

reaction | equation | compartment | EC | gene rule | PMID
Palmitoyl-CoA:oxygen 2-oxidoreductase | FADH2 + (2E)-Hexadecenoyl-CoA => FAD + Palmitoyl-CoA | cytosol | 1.3.3.6, 1.3.99.3, 1.3.99.13, 1.3.99.- | - | -
(S)-3-Hydroxybutanoyl-CoA hydro-lyase | (S)-3-Hydroxybutyryl-CoA <=> H2O + Crotonyl-CoA | cytosol | 4.2.1.17 | - | -
Butanoyl-CoA:oxygen 2-oxidoreductase | Crotonyl-CoA + FADH2 => FAD + Butyryl-CoA | cytosol | 1.3.3.6, 1.3.99.2, 1.3.99.3, 1.3.99.- | - | -
Octanoyl-CoA:oxygen 2-oxidoreductase | FADH2 + (2E)-Octenoyl-CoA => FAD + Octanoyl-CoA | cytosol | 1.3.3.6, 1.3.99.3, 1.3.99.13, 1.3.99.- | - | -
Lauroyl-CoA:(acceptor) 2,3-oxidoreductase | FADH2 + (2E)-Dodecenoyl-CoA => FAD + Lauroyl-CoA | cytosol | 1.3.3.6, 1.3.99.3, 1.3.99.13, 1.3.99.- | - | -
Tetradecanoyl-CoA:(acceptor) 2,3-oxidoreductase | FADH2 + (2E)-Tetradecenoyl-CoA => FAD + Myristoyl-CoA | cytosol | 1.3.3.6, 1.3.99.3, 1.3.99.13, 1.3.99.- | - | -
Hexanoyl-CoA:(acceptor) 2,3-oxidoreductase | FADH2 + (2E)-Hexenoyl-CoA => FAD + Hexanoyl-CoA | cytosol | 1.3.3.6, 1.3.99.2, 1.3.99.3, 1.3.99.13, 1.3.99.- | - | -
Decanoyl-CoA:(acceptor) 2,3-oxidoreductase | FADH2 + (2E)-Decenoyl-CoA => FAD + Decanoyl-CoA | cytosol | 1.3.3.6, 1.3.99.3, 1.3.99.13, 1.3.99.- | - | -
primary_alcohol:NAD+ oxidoreductase | NADH + H+ + RCHO => NAD + 1-Alcohol | cytosol | 1.1.1.1, 1.1.1.71 | - | -
Rubredoxin:NAD+ oxidoreductase | NAD + Reduced rubredoxin <=> NADH + H+ + Oxidized rubredoxin | cytosol | 1.18.1.1, 1.18.1.4 | - | -

Subsystem: Fatty Acid Degradation